Protoheme biosynthesis in Helcobacillus massiliensis

Class: Porphyrin-containing compound metabolism. Proteins placed by automatic annotation (unreviewed entries).

Member: coproporphyrin ferrochelatase (EC 4.99.1.9). Genes: cpfC (FHX50_001446, A0A839QYX5)
  Fe-coproporphyrin III + 2 H(+) = coproporphyrin III + Fe(2+) [RHEA:49572]
